Pectin degradation in Cetobacterium somerae ATCC BAA-474

Class: Glycan metabolism. Proteins placed by automatic annotation (unreviewed entries).

Sub-pathway: 2-dehydro-3-deoxy-D-gluconate from pectin
Step 4 of 5: 5-dehydro-4-deoxy-D-glucuronate isomerase (EC 5.3.1.17). Genes: kduI (HMPREF0202_02460, U7V779), kduI (HMPREF0202_00885, U7VCE5)
  5-dehydro-4-deoxy-D-glucuronate = 3-deoxy-D-glycero-2,5-hexodiulosonate [RHEA:23896]
